One subsystem of Gut microbiome atlas model msp_0141, a genome-scale metabolic model of Blautia massiliensis (metagenomic species pangenome msp_0141): 18 reactions.
The model file names no subsystems; reactions are grouped by the subsystem or pathway that their identifiers have in BiGG, VMH, KEGG or MetaCyc, so a group may be only a fragment of its pathway.

1. L-Serine hydro-lyase (adding indoleglycerol-phosphate), EC 4.2.1.20
   L-Serine + indol → H2O + L-Tryptophan  (cytosol)

2. L-Arogenate hydro-lyase (decarboxylating), EC 4.2.1.51, 4.2.1.91
   H+ + Pretyrosine → H2O + CO2 + L-Phenylalanine  (cytosol)

3. Phosphoenolpyruvate:D-erythrose-4-phosphate, EC 2.5.1.54, 4.1.2.15
   H2O + Phosphoenolpyruvate + D-Erythrose4-phosphate → Phosphate + H+ + DAHP  (cytosol)

4. 2-Dehydro-3-deoxy-D-arabino-heptonate 7-phosphate phosphate-lyase, EC 4.2.3.4, 4.6.1.3
   DAHP → Phosphate + H+ + 5-Dehydroquinate  (cytosol)

5. 3-Dehydroquinate hydro-lyase, EC 4.2.1.10
   5-Dehydroquinate → H2O + 3-Dehydroshikimate  (cytosol)

6. Shikimate:NADP+ 5-oxidoreductase, EC 1.1.1.25, 1.1.1.282
   NADP + Shikimate ⇌ NADPH + H+ + 3-Dehydroshikimate  (cytosol)

7. (1S,2R)-1-C-(indol-3-yl)glycerol 3-phosphate, EC 4.1.2.8, 4.2.1.20
   Glyceraldehyde3-phosphate + indol → Indoleglycerol phosphate  (cytosol)

8. ATP:shikimate 3-phosphotransferase, EC 2.7.1.71
   ATP + Shikimate → ADP + 3-phosphoshikimate  (cytosol)

9. Phosphoenolpyruvate:3-phosphoshikimate, EC 2.5.1.19
   Phosphoenolpyruvate + 3-phosphoshikimate ⇌ Phosphate + H+ + 5-O--1-Carboxyvinyl-3-phosphoshikimate  (cytosol)

10. 5-O-(1-Carboxyvinyl)-3-phosphoshikimate phosphate-lyase, EC 4.2.3.5
   5-O--1-Carboxyvinyl-3-phosphoshikimate → Phosphate + H+ + Chorismate  (cytosol)

11. Chorismate pyruvate-lyase (amino-accepting), EC 4.1.3.27
   NH3 + Chorismate → H2O + Pyruvate + H+ + Anthranilate  (cytosol)

12. N-(5-Phospho-D-ribosyl)anthranilate:pyrophosphate, EC 2.4.2.18
   Anthranilate + PRPP → PPi + N-5-phosphoribosyl-anthranilate  (cytosol)

13. N-(5-Phospho-beta-D-ribosyl)anthranilate ketol-isomerase, EC 5.3.1.24
   N-5-phosphoribosyl-anthranilate ⇌ 1-(2-carboxyphenylamino)-1-deoxyribulose 5-phosphate  (cytosol)

14. 1-(2-Carboxyphenylamino)-1-deoxy-D-ribulose-5-phosphate, EC 4.1.1.48
   H+ + 1-(2-carboxyphenylamino)-1-deoxyribulose 5-phosphate → H2O + CO2 + Indoleglycerol phosphate  (cytosol)

15. Chorismate pyruvate-lyase (amino-accepting), EC 4.1.3.27
   L-Glutamine + Chorismate → Pyruvate + L-Glutamate + H+ + Anthranilate  (cytosol)

16. Chorismate pyruvatemutase, EC 5.4.99.5
   Chorismate → Prephenate  (cytosol)

17. Prephenate hydro-lyase (decarboxylating), EC 4.2.1.51, 4.2.1.91
   H+ + Prephenate → H2O + CO2 + Phenylpyruvate  (cytosol)

18. Prephenate:NAD+ oxidoreductase(decarboxylating), EC 1.3.1.12, 1.3.1.43, 1.3.1.52
   NAD + Prephenate → NADH + CO2 + p-hydroxyphenylpyruvate  (cytosol)

Subsystem: Phenylalanine, tyrosine and tryptophan biosynthesis